Protoheme biosynthesis in Intrasporangium calvum DSM 43043

Class: Porphyrin-containing compound metabolism. Proteins placed by automatic annotation (unreviewed entries).

Member: coproporphyrinogen III oxidase (coproporphyrin-forming) (EC 1.3.3.15). Genes: Intca_1907 (E6SBQ9), Intca_2260 (E6SEY0)
  coproporphyrinogen III + 3 O2 = coproporphyrin III + 3 H2O2 [RHEA:43436]
Member: coproporphyrin ferrochelatase (EC 4.99.1.9). Genes: cpfC (Intca_1939, E6SBU1)
  Fe-coproporphyrin III + 2 H(+) = coproporphyrin III + Fe(2+) [RHEA:49572]
